Target: Prelp
Organism: Mus musculus (translated from human by orthology)
Identifier: Q9JK53
Protein name: Prolargin

Regulation collected from pathway and interaction resources:
- Sox9 (Transcription factor SOX-9) induces transcription of Prelp [Pavlidis2021; PMID 26525672]
- Binding partners, no direction known: Col1a1 [HPRD, SPIKE; PMID 11847210, 16189514]; Col2a1 [HPRD, SPIKE; PMID 11847210, 16189514]; Fbln2 [HPRD, SPIKE; PMID 11847210, 16713569]; Hspg2 [HPRD, SPIKE; PMID 11847210, 16713569]